Quinolate metabolism in Gymnorhina tibicen

Class: Secondary metabolite metabolism. Proteins placed by automatic annotation (unreviewed entries).

Member: aminocarboxymuconate-semialdehyde decarboxylase (EC 4.1.1.45). Genes: Acmsd (GYMTIB_R00303, A0A7L1B381)
  (2Z,4Z)-2-amino-3-carboxymuconate 6-semialdehyde + H(+) = 2-aminomuconate 6-semialdehyde + CO2 [RHEA:16557]
